Tryptophan metabolism - Sagittula sp. MA-2
KEGG pathway sagz00380
Organism: Sagittula sp. MA-2 (Prokaryotes > Bacteria > Alphaproteobacteria > Sagittula)
Derived from the reference map by orthology, which does not show that the pathway is active here.
Class: Metabolism > Amino acid metabolism

## Reactions
* L-Tryptophan => L-Formylkynurenine. L-Tryptophan + Oxygen <=> L-Formylkynurenine (R00678, EC 1.13.11.11). Catalysed by tryptophan 2,3-dioxygenase: kynA (QNI11_13385).
* 3-Hydroxy-L-kynurenine => 3-Hydroxyanthranilate. 3-Hydroxy-L-kynurenine + H2O <=> 3-Hydroxyanthranilate + L-Alanine (R02668, EC 3.7.1.3). Catalysed by kynureninase: kynU (QNI11_13315).
* 5-Hydroxy-L-tryptophan => Serotonin. 5-Hydroxy-L-tryptophan <=> Serotonin + CO2 (R02701, EC 4.1.1.28). Catalysed by aromatic-L-amino-acid/L-tryptophan decarboxylase: QNI11_14990.
* L-Tryptophan => Tryptamine. L-Tryptophan <=> Tryptamine + CO2 (R00685, EC 4.1.1.105, 4.1.1.28). Catalysed by aromatic-L-amino-acid/L-tryptophan decarboxylase: QNI11_14990.
* 3-Hydroxyanthranilate => Cinnavalininate. 2 3-Hydroxyanthranilate + 4 Oxygen <=> Cinnavalininate + 2 Superoxide + 2 Hydrogen peroxide + 2 H+ (R02670, EC 1.11.1.21, 1.11.1.6). Catalysed by catalase: QNI11_09195; catalase-peroxidase: katG (QNI11_16135).
* Indole-3-acetaldehyde => Indole-3-acetate. Indole-3-acetaldehyde + NAD+ + H2O <=> Indole-3-acetate + NADH + H+ (R02678, EC 1.2.1.3). Catalysed by aldehyde dehydrogenase (NAD+): QNI11_04165, QNI11_10215.
* (Indol-3-yl)acetamide => Indole-3-acetate. (Indol-3-yl)acetamide + H2O <=> Indole-3-acetate + Ammonia (R03096, EC 3.5.1.4, 3.5.1.-). Catalysed by amidase: QNI11_02935, QNI11_08735, QNI11_18795; indoleacetamide hydrolase: QNI11_06205.
* 3-Indoleacetonitrile => Indole-3-acetate. 3-Indoleacetonitrile + 2 H2O <=> Indole-3-acetate + Ammonia (R03093, EC 3.5.5.1). Catalysed by nitrilase: QNI11_24595.
* L-Formylkynurenine => Formylanthranilate. L-Formylkynurenine + H2O <=> Formylanthranilate + L-Alanine (R03936, EC 3.7.1.3). Catalysed by kynureninase: kynU.
* L-Kynurenine => Anthranilate. L-Kynurenine + H2O <=> Anthranilate + L-Alanine (R00987, EC 3.7.1.3). Catalysed by kynureninase: kynU.
* 2-Oxoadipate => Glutaryl-CoA. 2-Oxoadipate + CoA + NAD+ <=> Glutaryl-CoA + CO2 + NADH + H+ (R01933, EC 1.2.1.-). Catalysed by dihydrolipoyl dehydrogenase: lpdA (QNI11_04485), lpdA (QNI11_08850), lpdA (QNI11_20350), QNI11_22885; 2-oxoglutarate dehydrogenase E2 component (dihydrolipoamide succinyltransferase): odhB (QNI11_04520).
* Glutaryl-CoA => Crotonoyl-CoA. Glutaryl-CoA + Electron-transferring flavoprotein <=> Crotonoyl-CoA + Reduced electron-transferring flavoprotein + CO2 (R02488, EC 1.3.8.6). Catalysed by glutaryl-CoA dehydrogenase: QNI11_09895.
* Crotonoyl-CoA => (S)-3-Hydroxybutanoyl-CoA. (S)-3-Hydroxybutanoyl-CoA <=> Crotonoyl-CoA + H2O (R03026, EC 4.2.1.17). Catalysed by 3-hydroxyacyl-CoA dehydrogenase / enoyl-CoA hydratase / 3-hydroxybutyryl-CoA epimerase: QNI11_02830, QNI11_05945, QNI11_16885.
* (S)-3-Hydroxybutanoyl-CoA => Acetoacetyl-CoA. (S)-3-Hydroxybutanoyl-CoA + NAD+ <=> Acetoacetyl-CoA + NADH + H+ (R01975, EC 1.1.1.35). Catalysed by 3-hydroxyacyl-CoA dehydrogenase / enoyl-CoA hydratase / 3-hydroxybutyryl-CoA epimerase: QNI11_02830, QNI11_05945, QNI11_16885.
* Acetoacetyl-CoA => Acetyl-CoA. 2 Acetyl-CoA <=> CoA + Acetoacetyl-CoA (R00238, EC 2.3.1.9). Catalysed by acetyl-CoA C-acetyltransferase: QNI11_02825, QNI11_04130, QNI11_05955, QNI11_16880, QNI11_18340, QNI11_20860.
* 5-Hydroxykynurenine => 5-Hydroxykynurenamine. 5-Hydroxykynurenamine + CO2 <=> 5-Hydroxykynurenine (R04909, EC 4.1.1.28). Catalysed by aromatic-L-amino-acid/L-tryptophan decarboxylase: QNI11_14990.
* 5-Hydroxyindoleacetaldehyde => 5-Hydroxyindoleacetate. 5-Hydroxyindoleacetaldehyde + NAD+ + H2O <=> 5-Hydroxyindoleacetate + H+ + NADH (R04903, EC 1.2.1.3). Catalysed by aldehyde dehydrogenase (NAD+): QNI11_04165, QNI11_10215.
